A KEGG organism pathway
Organism: Pseudomonas yamanorum (Prokaryotes > Bacteria > other Gammaproteobacteria > Pseudomonas)
Genes are placed on KEGG's reference pathway by orthology. The organism may not use every step.

Genes:
* AK972_6162: 16S ribosomal RNA [K01977]
* AK972_6192: 16S ribosomal RNA [K01977]
* AK972_6224: 16S ribosomal RNA [K01977]
* AK972_6231: 16S ribosomal RNA [K01977]
* AK972_6242: 16S ribosomal RNA [K01977]
* AK972_6165: 23S ribosomal RNA [K01980]
* AK972_6195: 23S ribosomal RNA [K01980]
* AK972_6221: 23S ribosomal RNA [K01980]
* AK972_6228: 23S ribosomal RNA [K01980]
* AK972_6239: 23S ribosomal RNA [K01980]
* AK972_6243: 23S ribosomal RNA [K01980]
* AK972_6166: 5S ribosomal RNA [K01985]
* AK972_6196: 5S ribosomal RNA [K01985]
* AK972_6220: 5S ribosomal RNA [K01985]
* AK972_6227: 5S ribosomal RNA [K01985]
* AK972_6237: 5S ribosomal RNA [K01985]
* AK972_6238: 5S ribosomal RNA [K01985]
* AK972_4165: SSU ribosomal protein S1p [K02945]
* AK972_4722: SSU ribosomal protein S2p (SAe) [K02967]
* AK972_0406: SSU ribosomal protein S3p (S3e) [K02982]
* AK972_0424: SSU ribosomal protein S4p (S9e) [K02986]
* AK972_0417: SSU ribosomal protein S5p (S2e) [K02988]
* AK972_5389: SSU ribosomal protein S6p [K02990]
* AK972_0402: SSU ribosomal protein S7p (S5e) [K02992]
* AK972_0414: SSU ribosomal protein S8p (S15Ae) [K02994]
* AK972_0691: SSU ribosomal protein S9p (S16e) [K02996]
* AK972_0423: SSU ribosomal protein S11p (S14e) [K02948]
* AK972_0401: SSU ribosomal protein S12p (S23e) [K02950]
* AK972_0422: SSU ribosomal protein S13p (S18e) [K02952]
* AK972_0413: SSU ribosomal protein S14p (S29e) SSU ribosomal protein S14p (S29e), zinc-independent [K02954]
* AK972_5145: SSU ribosomal protein S15p (S13e) [K02956]
* AK972_0409: SSU ribosomal protein S17p (S11e) [K02961]
* AK972_5388: SSU ribosomal protein S18p SSU ribosomal protein S18p, zinc-independent [K02963]
* AK972_0615: SSU ribosomal protein S20p [K02968]
* AK972_0343: SSU ribosomal protein S21p [K02970]
* AK972_0396: LSU ribosomal protein L1p (L10Ae) [K02863]
* AK972_0412: LSU ribosomal protein L5p (L11e) [K02931]
* AK972_5386: LSU ribosomal protein L9p [K02939]
* AK972_0397: LSU ribosomal protein L10p (P0) [K02864]
* AK972_0395: LSU ribosomal protein L11p (L12e) [K02867]
* AK972_0398: LSU ribosomal protein L7/L12 (P1/P2) [K02935]
* AK972_0690: LSU ribosomal protein L13p (L13Ae) [K02871]
* AK972_0410: LSU ribosomal protein L14p (L23e) [K02874]
* AK972_0419: LSU ribosomal protein L15p (L27Ae) [K02876]
* AK972_0407: LSU ribosomal protein L16p (L10e) [K02878]
* AK972_0426: LSU ribosomal protein L17p [K02879]
* AK972_0416: LSU ribosomal protein L18p (L5e) [K02881]
* AK972_4799: LSU ribosomal protein L19p [K02884]
* AK972_3810: LSU ribosomal protein L20p [K02887]
* AK972_0610: LSU ribosomal protein L21p [K02888]
* AK972_0405: LSU ribosomal protein L22p (L17e) [K02890]
* AK972_0411: LSU ribosomal protein L24p (L26e) [K02895]
* AK972_5038: LSU ribosomal protein L25p [K02897]
* AK972_0611: LSU ribosomal protein L27p [K02899]
* AK972_6095: LSU ribosomal protein L28p [K02902]
* AK972_0408: LSU ribosomal protein L29p (L35e) [K02904]
* AK972_0418: LSU ribosomal protein L30p (L7e) [K02907]
* AK972_0919: LSU ribosomal protein L31p LSU ribosomal protein L31p, zinc-independent [K02909]
* AK972_5514: LSU ribosomal protein L31p LSU ribosomal protein L31p, zinc-dependent [K02909]
* AK972_1367: LSU ribosomal protein L32p [K02911]
* AK972_6096: LSU ribosomal protein L33p LSU ribosomal protein L33p, zinc-independent [K02913]
* AK972_3811: LSU ribosomal protein L35p [K02916]
* AK972_0421: LSU ribosomal protein L36p [K02919]

This pathway is Ribosome - Pseudomonas yamanorum.
KEGG pathway pym03010
Class: Genetic Information Processing > Translation
